# Aradu.22X1P targets

Organism: Arachis duranensis
Source: PlantRegMap
Method: promoter motif matches that lie in conserved elements or pass the FunTFBS conservation filter

Targets with a functional binding site (FunTFBS) (23):
Aradu.Y62C6, Aradu.K3KYD, Aradu.C24KQ, Aradu.NW6D6, Aradu.2Q562, Aradu.VS02L, Aradu.EY119, Aradu.S4DU9, Aradu.VM51K, Aradu.86EG6, Aradu.80KIR, Aradu.2ZD5V, Aradu.XQ725, Aradu.C12TX, Aradu.FP96F, Aradu.ES5W2, Aradu.Z3TSR, Aradu.4UU18, Aradu.28IY3, Aradu.NHL62, Aradu.TY4I3, Aradu.41S2L, Aradu.70ZIE

Targets with a motif in a conserved element (159):
Aradu.05F6Y, Aradu.Q7TCS, Aradu.RYN4L, Aradu.B2YUE, Aradu.GY0R3, Aradu.0GA9Z, Aradu.Q2T2Z, Aradu.32WCY, Aradu.5N5X7, Aradu.BDB6C, Aradu.A2CMF, Aradu.D3WJB, Aradu.V0UIC, Aradu.79T48, Aradu.C300K, Aradu.L6IIL, Aradu.43K0P, Aradu.AZN70, Aradu.Y5PC3, Aradu.MD1P7, Aradu.04FEZ, Aradu.IYZ9W, Aradu.NS10G, Aradu.94ETY, Aradu.MV4AE,
Aradu.Q0IL1, Aradu.TKG8T, Aradu.Q238T, Aradu.Z1BP5, Aradu.J9HAT, Aradu.FWS4A, Aradu.RTW4C, Aradu.Q2VZ9, Aradu.989RR, Aradu.UA8T0, Aradu.X0R3B, Aradu.926CB, Aradu.Z4D1I, Aradu.EJ4IQ, Aradu.DH828, Aradu.78IK4, Aradu.QBS8R, Aradu.210QD, Aradu.7XD0N, Aradu.ETZ8K, Aradu.CTE87, Aradu.X9U68, Aradu.CF0IP, Aradu.I45ZR, Aradu.E8TZV,
Aradu.753F2, Aradu.BH0PN, Aradu.W2R6P, Aradu.4G8YD, Aradu.KTV6A, Aradu.DF8UA, Aradu.40GCA, Aradu.SJ3NX, Aradu.B5JI0, Aradu.5QP1W, Aradu.5U359, Aradu.KY33W, Aradu.1H4AP, Aradu.TVV1L, Aradu.05HLH, Aradu.QU7YZ, Aradu.MN8BI, Aradu.JP1MC, Aradu.DFX7S, Aradu.TYG98, Aradu.7H3UM, Aradu.DL5JW, Aradu.I7X6T, Aradu.M21ZI, Aradu.GA7X1,
Aradu.Q4YIY, Aradu.YC3RY, Aradu.DB2L3, Aradu.75FRQ, Aradu.C0KMT, Aradu.D11W9, Aradu.IC2TH, Aradu.JM7KB, Aradu.Z6FIB, Aradu.V9ZMC, Aradu.774C4, Aradu.PF378, Aradu.N327A, Aradu.M1AX1, Aradu.T4MFK, Aradu.J2V8M, Aradu.CG1AI, Aradu.M8AYN, Aradu.3V0K1, Aradu.ST2KX, Aradu.U78ZA, Aradu.H4IQD, Aradu.85FKA, Aradu.070N1, Aradu.2V4EQ,
Aradu.PS2SN, Aradu.XZC8H, Aradu.ZPW9M, Aradu.Q13B7, Aradu.38L67, Aradu.AL954, Aradu.TV7E0, Aradu.AG2Y0, Aradu.V9RN1, Aradu.15QSN, Aradu.MEV99, Aradu.N88LD, Aradu.Q5UTV, Aradu.5KK2Q, Aradu.UHI53, Aradu.0AW7C, Aradu.L6FF7, Aradu.J33DL, Aradu.Z9Y3J, Aradu.AJ2K6, Aradu.MS621, Aradu.NJ69S, Aradu.WSU9G, Aradu.WZ7A2, Aradu.TEW9P,
Aradu.2RV29, Aradu.DA0ID, Aradu.82E8W, Aradu.VY6F6, Aradu.F1MD3, Aradu.72QL5, Aradu.Q12IP, Aradu.KZ9QA, Aradu.HYG45, Aradu.L8SVN, Aradu.FS1YY, Aradu.28V3G, Aradu.AQ0NU, Aradu.ZG6JN, Aradu.PXH87, Aradu.5MM8H, Aradu.IP5ZV, Aradu.56TMJ, Aradu.B3VS2, Aradu.S6KM6, Aradu.QEI94, Aradu.QC283, Aradu.9I74V, Aradu.P6GL4, Aradu.RLI2U,
Aradu.J1P2T, Aradu.DQV0J, Aradu.L5RD0, Aradu.Q451G, Aradu.XSV74, Aradu.GU3KU, Aradu.H1YKK, Aradu.YZH0U, Aradu.H6JMG
